# Carbohydrate metabolism > plastidial glycolysis > fructose-1,6-bisphosphate aldolase

Organism: Magnolia biondii
Source: MapMan bin assignment (PLAZA 5.0)

Genes assigned to this bin (1):
- MBI10_g06743_MAGBIO

Identifier: 3.12.2
Parent bin: Carbohydrate metabolism > plastidial glycolysis
